Organism: Anabaena cylindrica PCC 7122, genome GCF_000317695.1 (Cyanobacteriota); 8 of 12 orthologous groups of one pathway present.

- ribA, GTP cyclohydrolase II (COG0807; EC 3.5.4.25): ANACY_RS13280 (WP_015214750.1, 557 aa)
  GTP + 4 H2O = 2,5-diamino-6-hydroxy-4-(5-phosphoribosylamino)-pyrimidine + formate + 2 phosphate + 3 H(+)
- ArfB, 2-amino-5-formylamino-6-ribosylaminopyrimidin-4-one 5'-monophosphate deformylase (COG1402; EC 3.5.1.102): ANACY_RS25335 (WP_015217090.1, 248 aa)
  2-amino-5-formylamino-6-(5-phospho-D-ribosylamino)pyrimidin-4(3H)-one + H2O = 2,5-diamino-6-(1-D-ribosylamino)pyrimidin-4(3H)-one 5'-phosphate + formate + H(+)
- RibD1, Diaminohydroxyphosphoribosylaminopyrimidine deaminase (COG0117; EC 3.5.4.26): ANACY_RS02855 (WP_015212824.1, 375 aa)
  2,5-diamino-6-hydroxy-4-(5-phosphoribosylamino)-pyrimidine + H2O + H(+) = 5-amino-6-(5-phospho-D-ribosylamino)uracil + NH4(+)
- RibD2, 5-amino-6-(5-phosphoribosylamino)uracil reductase (COG1985; EC 1.1.1.193): ANACY_RS02855 (WP_015212824.1, 375 aa)
  5-amino-6-(5-phospho-D-ribitylamino)uracil + NADP(+) = 5-amino-6-(5-phospho-D-ribosylamino)uracil + NADPH + H(+)
- RibB, 3,4-dihydroxy-2-butanone 4-phosphate synthase (COG0108; EC 4.1.99.12): ANACY_RS13280 (WP_015214750.1, 557 aa)
  D-ribulose 5-phosphate = (2S)-2-hydroxy-3-oxobutyl phosphate + formate + H(+)
- RibE, 6,7-dimethyl-8-ribityllumazine synthase (COG0054; EC 2.5.1.78): ANACY_RS23615 (WP_015216745.1, 186 aa)
  (2S)-2-hydroxy-3-oxobutyl phosphate + 5-amino-6-(D-ribitylamino)uracil = 6,7-dimethyl-8-(1-D-ribityl)lumazine + phosphate + 2 H2O + H(+)
- RibC, Riboflavin synthase (COG0307; EC 2.5.1.9): ANACY_RS08920 (WP_015213952.1, 218 aa)
  2 6,7-dimethyl-8-(1-D-ribityl)lumazine + H(+) = 5-amino-6-(D-ribitylamino)uracil + riboflavin
- RibF1, FAD synthase (COG0196; EC 2.7.7.2): ANACY_RS25230 (WP_015217070.1, 367 aa)
  FMN + ATP + H(+) = FAD + diphosphate
Not found in this genome: gch3 (COG2429), RibCA (COG1731), RifK (COG1339), RibL (COG0615)

Pathway or system: Riboflavin/FAD biosynthesis.
